Organism: Luminiphilus syltensis NOR5-1B. Proteins placed by automatic annotation (unreviewed entries).

Sub-pathway: L-valine from pyruvate
Step 1 of 4: acetolactate synthase (EC 2.2.1.6). Genes: ilvN (NOR51B_1976, B8KQI7), ilvB_2 (NOR51B_1544, B8KQI8)
  2 pyruvate + H(+) = (2S)-2-acetolactate + CO2 [RHEA:25249]
Step 2 of 4: ketol-acid reductoisomerase (NADP(+)) (EC 1.1.1.86); ketol-acid reductoisomerase [NAD(P)(+)] (EC 1.1.1.383). Genes: ilvC (NOR51B_1440, B8KQI6)
  (2R)-2,3-dihydroxy-3-methylbutanoate + NADP(+) = (2S)-2-acetolactate + NADPH + H(+) [RHEA:22068]
  (2R,3R)-2,3-dihydroxy-3-methylpentanoate + NADP(+) = (S)-2-ethyl-2-hydroxy-3-oxobutanoate + NADPH + H(+) [RHEA:13493]
Step 3 of 4: dihydroxy-acid dehydratase (EC 4.2.1.9). Genes: ilvD (NOR51B_2678, B8KRF3)
  (2R,3R)-2,3-dihydroxy-3-methylpentanoate = (S)-3-methyl-2-oxopentanoate + H2O [RHEA:27694]
  (2R)-2,3-dihydroxy-3-methylbutanoate = 3-methyl-2-oxobutanoate + H2O [RHEA:24809]
Step 4 of 4: branched-chain-amino-acid transaminase (EC 2.6.1.42). Genes: ilvE_2 (NOR51B_1009, B8KUK8)
  L-isoleucine + 2-oxoglutarate = (S)-3-methyl-2-oxopentanoate + L-glutamate [RHEA:24801]
  L-valine + 2-oxoglutarate = 3-methyl-2-oxobutanoate + L-glutamate [RHEA:24813]
  L-leucine + 2-oxoglutarate = 4-methyl-2-oxopentanoate + L-glutamate [RHEA:18321]
Step 4 of 4: branched-chain-amino-acid transaminase (EC 2.6.1.42). Genes: ilvE_1 (NOR51B_2462, B8KXY8)
  L-valine + 2-oxoglutarate = 3-methyl-2-oxobutanoate + L-glutamate [RHEA:24813]
  L-leucine + 2-oxoglutarate = 4-methyl-2-oxopentanoate + L-glutamate [RHEA:18321]
  L-isoleucine + 2-oxoglutarate = (S)-3-methyl-2-oxopentanoate + L-glutamate [RHEA:24801]

Pathway: L-valine biosynthesis (amino-acid biosynthesis) in Luminiphilus syltensis NOR5-1B.
